Organism: Schrenkiella parvula
Source: MapMan bin assignment (PLAZA 5.0)

Genes assigned to this bin (5):
Sp1g06720, Sp1g06740, Sp4g11020, Sp5g09620, Sp6g38570

MapMan bin: Photosynthesis > carbon dioxide-bicarbonate interconversion > alpha-type carbonic anhydrase
Identifier: 1.5.1
Parent bin: Photosynthesis > carbon dioxide-bicarbonate interconversion
